Organism: Paenibacillus vortex V453. Proteins placed by automatic annotation (unreviewed entries).

Sub-pathway: GDP-L-fucose from GDP-alpha-D-mannose
Step 2 of 2: GDP-L-fucose synthase (EC 1.1.1.271). Genes: fcl (PVOR_28869, A0A2R9SMQ1)
  GDP-beta-L-fucose + NADP(+) = GDP-4-dehydro-alpha-D-rhamnose + NADPH + H(+) [RHEA:18885]

Pathway: GDP-L-fucose biosynthesis via de novo pathway (nucleotide-sugar biosynthesis) in Paenibacillus vortex V453.
